Roseitalea-porphyridii (paromita98/RECONSTRUCTION-OF-GENOME-SCALE-METABOLIC-MODEL): fluoroacetate degradation
Organism: Roseitalea porphyridii
3 reactions.

1. Chloroacetic acid halidohydrolase (rxn03599_c0), EC 3.8.1.3
   H2O + Chloroacetic acid ⇌ H+ + Glycolate + Cl-  (cytosol)

2. rxn02050 (rxn02050_c0), EC 3.8.1.3
   H+ + Glycolate + F- ⇌ H2O + HFA  (cytosol)

3. Haloacetate halidohydrolase (rxn06154_c0), EC 3.8.1.3
   H2O + Haloacetate ⇌ H+ + Glycolate + Halide  (cytosol)